# Flagellar assembly - Macrococcus equipercicus
KEGG pathway mequ02040
Organism: Macrococcus equipercicus (Prokaryotes > Bacteria > Bacilli > Macrococcus)
Projected from a reference pathway through KEGG orthologs, so not all of it need apply to this organism.
Only part of this genome's gene assignments is listed here.
Class: Cellular Processes > Cell motility

## Genes
rpoD (KFV11_06720): RNA polymerase primary sigma factor [K03086]
